IMP biosynthesis via salvage pathway in Aliiruegeria haliotis

Class: Purine metabolism. Proteins placed by automatic annotation (unreviewed entries).

Sub-pathway: IMP from hypoxanthine
Step 1 of 1: hypoxanthine phosphoribosyltransferase (EC 2.4.2.8). Genes: CLV78_101817 (A0A2T0RZV8)
  GMP + diphosphate = guanine + 5-phospho-alpha-D-ribose 1-diphosphate [RHEA:25424]
  IMP + diphosphate = hypoxanthine + 5-phospho-alpha-D-ribose 1-diphosphate [RHEA:17973]
